Threonine and Lysine Metabolism in Mycobacterium triviale DSM 44153
Subsystem of EMBL GEMs Mycobacterium triviale DSM 44153, a genome-scale metabolic model of Mycobacterium triviale DSM 44153. It holds 12 reactions and 15 genes.
The model file names no subsystems; reactions are grouped by the subsystem or pathway that their identifiers have in BiGG, VMH, KEGG or MetaCyc, so a group may be only a fragment of its pathway.

- L-Aspartate + ATP ⇌ 4-Phospho-L-aspartate + ADP in the cytosol. Aspartate kinase (EC 2.7.2.4), encoded by WP_085109289.1.
- L-Aspartate 4-semialdehyde + Nicotinamide adenine dinucleotide phosphate + Phosphate ⇌ 4-Phospho-L-aspartate + H+ + Nicotinamide adenine dinucleotide phosphate - reduced in the cytosol. Aspartate-semialdehyde dehydrogenase (EC 1.2.1.11), encoded by WP_085109290.1.
- L-Homoserine + Nicotinamide adenine dinucleotide phosphate ⇌ L-Aspartate 4-semialdehyde + H+ + Nicotinamide adenine dinucleotide phosphate - reduced in the cytosol. Homoserine dehydrogenase (NADPH) (EC 1.1.1.3), encoded by WP_085110004.1.
- L-Aspartate 4-semialdehyde + Pyruvate → 2,3-Dihydrodipicolinate + H+ + 2 H2O in the cytosol. Dihydrodipicolinate synthase, encoded by WP_085108016.1 or WP_085110898.1.
- 2,3-Dihydrodipicolinate + H+ + Nicotinamide adenine dinucleotide phosphate - reduced → Nicotinamide adenine dinucleotide phosphate + 2,3,4,5-Tetrahydrodipicolinate in the cytosol. Dihydrodipicolinate reductase (NADPH) (EC 1.3.1.26), encoded by WP_085110917.1.
- H2O + Succinyl-CoA + 2,3,4,5-Tetrahydrodipicolinate → Coenzyme A + N-Succinyl-2-L-amino-6-oxoheptanedioate in the cytosol. Tetrahydrodipicolinate succinylase (EC 2.3.1.117), encoded by WP_085108728.1.
- 2-Oxoglutarate + N-Succinyl-LL-2,6-diaminoheptanedioate ⇌ L-Glutamate + N-Succinyl-2-L-amino-6-oxoheptanedioate in the cytosol. Succinyldiaminopimelate transaminase (EC 2.6.1.17), encoded by WP_085108740.1 or WP_085109940.1.
- ATP + L-Homoserine → ADP + H+ + O-Phospho-L-homoserine in the cytosol. Homoserine kinase (EC 2.7.1.39), encoded by WP_085109989.1.
- H2O + O-Phospho-L-homoserine → Phosphate + L-Threonine in the cytosol. Threonine synthase (EC 4.2.3.1), encoded by WP_085109990.1.
- H2O + N-Succinyl-LL-2,6-diaminoheptanedioate → LL-2,6-Diaminoheptanedioate + Succinate in the cytosol. Succinyl-diaminopimelate desuccinylase (EC 3.5.1.18), encoded by WP_085108722.1 or WP_085111247.1.
- LL-2,6-Diaminoheptanedioate ⇌ Meso-2,6-Diaminoheptanedioate in the cytosol. Diaminopimelate epimerase (EC 5.1.1.7), encoded by WP_085110869.1.
- Meso-2,6-Diaminoheptanedioate + H+ → CO2 + L-Lysine in the cytosol. Diaminopimelate decarboxylase (EC 4.1.1.20), encoded by WP_085109991.1.

Genes: WP_085109290.1, WP_085109289.1, WP_085109991.1, WP_085110869.1, WP_085110917.1, WP_085108016.1, WP_085110898.1, WP_085110004.1, WP_085109989.1, WP_085108722.1, WP_085111247.1, WP_085108740.1, WP_085109940.1, WP_085108728.1, WP_085109990.1